Regulon: ABF3 targets
Species: Arabidopsis thaliana
Database: PlantRegMap
Transcription factor gene: AT4G34000

Targets from ChIP-seq or literature (903):
5PTASE11, AAC2, AAC3, ABA3, ABCA4, ABCB24, ABCG11, ABCG16, ABCG7, ABP1, ACC2, ACLB-2, ADAP, ADH1, AGP22, AIG2L, ALDH3F1, ALE2, AMY1, AN, AO1, AOAT2, AOP1, AOS, APD2,
APG1, APG5, APX2, ARI8, ASP4, AT1G01225, AT1G02260, AT1G02475, AT1G02990, AT1G03022, AT1G03340, AT1G03540, AT1G04300, AT1G04560, AT1G05120, AT1G05400, AT1G05440, AT1G05910, AT1G06135, AT1G06360, AT1G06550, AT1G06560, AT1G06890, AT1G07119, AT1G07160,
AT1G07310, AT1G07560, AT1G07830, AT1G08210, AT1G09010, AT1G09130, AT1G09500, AT1G09660, AT1G09740, AT1G10095, AT1G10417, AT1G11050, AT1G11630, AT1G11785, AT1G12300, AT1G12570, AT1G12830, AT1G14060, AT1G14500, AT1G15230, AT1G15250, AT1G15260, AT1G15530, AT1G16100, AT1G17510,
AT1G17520, AT1G17850, AT1G17860, AT1G18090, AT1G18310, AT1G18320, AT1G18415, AT1G18440, AT1G18940, AT1G18980, AT1G19740, AT1G20225, AT1G20270, AT1G20320, AT1G20490, AT1G20515, AT1G22520, AT1G23149, AT1G23150, AT1G23201, AT1G25375, AT1G26420, AT1G26430, AT1G26500, AT1G26900,
AT1G27990, AT1G28570, AT1G28640, AT1G29025, AT1G29179, AT1G29420, AT1G29460, AT1G29465, AT1G29820, AT1G29880, AT1G30190, AT1G30660, AT1G30680, AT1G30700, AT1G31440, AT1G31750, AT1G32760, AT1G33170, AT1G33480, AT1G33500, AT1G34640, AT1G35220, AT1G35350, AT1G36390, AT1G44050,
AT1G44160, AT1G44830, AT1G45170, AT1G48195, AT1G48430, AT1G49220, AT1G49850, AT1G49975, AT1G52100, AT1G52200, AT1G53450, AT1G54010, AT1G55240, AT1G55450, AT1G56000, AT1G56040, AT1G58590, AT1G59960, AT1G59970, AT1G60200, AT1G62030, AT1G62590, AT1G64020, AT1G64625, AT1G67856,
AT1G67930, AT1G69290, AT1G69710, AT1G70600, AT1G71070, AT1G72640, AT1G72855, AT1G73110, AT1G73570, AT1G74130, AT1G75200, AT1G75600, AT1G75880, AT1G76020, AT1G76570, AT1G76630, AT1G76740, AT1G77090, AT1G77200, AT1G77405, AT1G77550, AT1G77910, AT1G78310, AT1G78910, AT1G79390,
AT1G79950, AT1G80910, AT2G01410, AT2G01720, AT2G02630, AT2G03550, AT2G03750, AT2G04080, AT2G05185, AT2G15830, AT2G16660, AT2G16710, AT2G17670, AT2G18210, AT2G19130, AT2G19320, AT2G19350, AT2G19650, AT2G20142, AT2G20920, AT2G21210, AT2G21500, AT2G21510, AT2G22100, AT2G22120,
AT2G22230, AT2G22730, AT2G23370, AT2G24130, AT2G24440, AT2G24860, AT2G25260, AT2G26500, AT2G26690, AT2G27590, AT2G28330, AT2G28460, AT2G30060, AT2G30460, AT2G30945, AT2G31985, AT2G32200, AT2G32650, AT2G33520, AT2G33845, AT2G33847, AT2G34620, AT2G34930, AT2G35040, AT2G35050,
AT2G35360, AT2G35640, AT2G35790, AT2G36160, AT2G36500, AT2G36770, AT2G36810, AT2G36940, AT2G37290, AT2G37700, AT2G38790, AT2G38823, AT2G38950, AT2G39280, AT2G39580, AT2G42560, AT2G43030, AT2G43140, AT2G44380, AT2G44510, AT2G44525, AT2G46850, AT2G47090, AT2G47500, AT2G47830,
AT3G01160, AT3G01380, AT3G01660, AT3G02065, AT3G02510, AT3G02630, AT3G02710, AT3G02810, AT3G02820, AT3G03060, AT3G03130, AT3G03560, AT3G03570, AT3G05130, AT3G05180, AT3G05260, AT3G05935, AT3G06280, AT3G06570, AT3G07000, AT3G07180, AT3G07590, AT3G07830, AT3G07950, AT3G08650,
AT3G08840, AT3G09030, AT3G09320, AT3G09490, AT3G09720, AT3G09730, AT3G11640, AT3G11773, AT3G12350, AT3G12830, AT3G12870, AT3G12880, AT3G12955, AT3G13130, AT3G13480, AT3G13940, AT3G14140, AT3G14750, AT3G14860, AT3G15010, AT3G15780, AT3G16565, AT3G17520, AT3G18210, AT3G18320,
AT3G18360, AT3G18362, AT3G18640, AT3G20260, AT3G20870, AT3G21600, AT3G22260, AT3G22510, AT3G22570, AT3G23300, AT3G23750, AT3G24240, AT3G26550, AT3G27884, AT3G43430, AT3G45050, AT3G45090, AT3G45638, AT3G47210, AT3G47250, AT3G49310, AT3G49410, AT3G49550, AT3G51171, AT3G52240,
AT3G52250, AT3G53010, AT3G53040, AT3G53650, AT3G55640, AT3G55690, AT3G55700, AT3G55940, AT3G55960, AT3G56430, AT3G56870, AT3G56920, AT3G57350, AT3G57420, AT3G57710, AT3G57720, AT3G58180, AT3G58450, AT3G58470, AT3G58540, AT3G58660, AT3G59120, AT3G59210, AT3G59870, AT3G60050,
AT3G60060, AT3G61010, AT3G61100, AT3G61410, AT3G61763, AT3G62240, AT3G62380, AT3G62470, AT3G63270, AT3G63360, AT4G00520, AT4G00750, AT4G01735, AT4G01740, AT4G02010, AT4G02200, AT4G02465, AT4G02800, AT4G07825, AT4G09750, AT4G11350, AT4G12680, AT4G13710, AT4G14230, AT4G14240,
AT4G15240, AT4G17180, AT4G17245, AT4G17470, AT4G18220, AT4G18670, AT4G18920, AT4G19570, AT4G19985, AT4G20860, AT4G21020, AT4G21310, AT4G21820, AT4G24275, AT4G24370, AT4G24380, AT4G24700, AT4G26230, AT4G26240, AT4G26280, AT4G26370, AT4G27090, AT4G27390, AT4G28180, AT4G29100,
AT4G29790, AT4G30010, AT4G30470, AT4G30680, AT4G31070, AT4G31248, AT4G31330, AT4G31810, AT4G32270, AT4G32680, AT4G33400, AT4G33960, AT4G34950, AT4G35820, AT4G36700, AT4G37110, AT4G37130, AT4G38330, AT4G39235, AT4G39795, AT4G39955, AT5G01380, AT5G02830, AT5G03350, AT5G03450,
AT5G03495, AT5G03795, AT5G04500, AT5G06280, AT5G06400, AT5G06570, AT5G06810, AT5G07090, AT5G07330, AT5G07340, AT5G07790, AT5G07860, AT5G07870, AT5G08450, AT5G08460, AT5G08580, AT5G10310, AT5G10390, AT5G10820, AT5G11810, AT5G11960, AT5G12010, AT5G14011, AT5G15620, AT5G15802,
AT5G15845, AT5G16090, AT5G16220, AT5G16250, AT5G17070, AT5G17160, AT5G18320, AT5G18940, AT5G18950, AT5G19440, AT5G19730, AT5G22460, AT5G22540, AT5G22545, AT5G22608, AT5G23340, AT5G23820, AT5G23910, AT5G24155, AT5G24260, AT5G25070, AT5G25265, AT5G25990, AT5G26010, AT5G26200,
AT5G26680, AT5G26790, AT5G28040, AT5G33390, AT5G36160, AT5G36925, AT5G37070, AT5G37475, AT5G38240, AT5G38640, AT5G38700, AT5G38890, AT5G39580, AT5G39670, AT5G40150, AT5G40180, AT5G40790, AT5G41550, AT5G42510, AT5G42690, AT5G43403, AT5G43520, AT5G44320, AT5G44390, AT5G44680,
AT5G44710, AT5G45020, AT5G45690, AT5G45730, AT5G46150, AT5G46420, AT5G47170, AT5G50100, AT5G51160, AT5G51620, AT5G51770, AT5G52410, AT5G52820, AT5G52930, AT5G52950, AT5G53740, AT5G53840, AT5G53850, AT5G53880, AT5G53940, AT5G53990, AT5G54030, AT5G57410, AT5G58100, AT5G59400,
AT5G59690, AT5G59740, AT5G60250, AT5G60610, AT5G61190, AT5G61220, AT5G62865, AT5G63020, AT5G63440, AT5G66070, AT5G66290, ATDUF1, ATECP31, ATG18C, ATGP4, ATHM2, ATJ1, ATLIG4, ATMND1, AtMT4b, ATRAD17, ATSERAT3;1, ATSPO11-1, ATTRX4, BBX32,
BCB, BCCP2, BGAL16, BGLU31, bHLH121, BPC5, BPG2, BRCA2(IV), BRS1, BSM, BTR1L, bZIP, BZIP24, BZIP49, bZIP5, bZIP58, CALS5, CAT9, CB5-E, CCB3, CCL, CDC45, CDF1, CDKB2;2, CDL1,
CDPK19, CENP-C, CERK1, CFM2, CHIL, CLC2, CLE40, CLE43, CLF, CNBT1, CNGC12, CNX3, CO, COBL1, COG0212, CPN60B, Cpn60beta3, CRK29, CSP41A, CTF2B, CXE13, CYCA1;2, CYP702A6, CYP705A19, CYP705A22,
CYP705A8, CYP705A9, CYP707A1, CYP79B2, CYP81D11, CYP81F3, CYP83B1, CYP89A2, CYS1, CYSD2, DBE1, DCI1, DEG14, DEG7, DFB, DiT1, DJ1F, DMC1, DRT102, DUF6, ECT4, EDR1, EGY3, EHD1, EID1,
EIF3E, ELO1, EM1, EMB1290, EMB1968, emb1974, EMB2453, EMB2719, EMB2766, EMB2795, EMB3135, EMP1, ENODL7, ENODL8, ERA1, ERD3, ERO2, ETG1, EXL5, EXPB1, FAD5, FAMT, FBR12, Fes1A, FLS2,
FRO1, FRS11, FRS12, FTSH11, FUM2, GAD5, GAMMA CA1, GAMMA-ADAPTIN 1, GAPA-2, GASA3, GBF4, GDC1, GDCH, GG1, GLB3, GONST4, GOX3, GPAT2, GPAT8, GRF12, GRP23, GRP4, GRX480, GSTF6, GSTU1,
GUT1, HAI3, HB17, HB23, HMGA, HMGB6, HOS1, HOS3-1, HPR3, HSP70, HST, HTA12, HWS, HYR1, IAA28, ICL, IMP4, IMPA-6, INO80, iqd8, ISA3, KCS10, KEA1, KINESIN-12B, KIPK,
KOM, LAZ1, LBD29, LCL1, LEA7, LHCB2.2, LHCB2.3, LIF2, LOX6, LSU2, LTI65, LTPG1, LYK4, MAB1, MBD7, MCM8, MEE67, MES7, MGT1, MIR166b, MIR169g, MIR405a, MIR870, MKK10, MPK2,
MPK3, MSI2, MSRA5, MT1C, mtHsc70-1, MTO2, MYB12, MYB122, MYB14, MYB25, MYB305, MYB59, MYB94, NAF1, NAXT1, NdhO, NdhU, NDR1, NEK2, NFXL2, NHX6, NIP7;1, NOXY2, NP3, NSL1,
NST1, NTF2B, NTMC2T4, NUFIP, OLEO3, OPCL1, OTP86, PAA1, PAD1, PAE1, PAL4, PAP7, PBG1, PBP1, PCS1, PDCB5, PDE340, PDIL2-2, PECT1, PGLP2, PGP1, PGR5, PHB5, PHT4;6, PID,
PIFI, PIMT1, PLE, PLP4, PMZ, Pnsl5, PP2CA, PP7, PPa6, PPR336, PRA1.A2, PRF5, PROPEP2, PSBP-2, PSL4, PTAC17, PTL, PUB14, PUP10, PUT1, PWP2, QUL1, RAD23A, RALFL32, RAN-1,
RAN3, RAP2.11, RAX2, RBCS2B, RBP45B, RD22, RDR1, RECQ4B, RER1, RGF9, RHD2, RIBA3, RLP29, ROPGEF6, ROPGEF7, RPI2, RPL12-A, RPL12-C, RPN5B, RRTF1, RS27A, SAG29, SAMC1, SBE2.2, SCAB1,
SCL33, scpl10, SDG4, SDP1-LIKE, SDRB, SDS, SGP1, SGR9, SHM1, SHM2, SHS1, SIAR1, SKIP6, SMP1, SNRK2.9, SOL1, SOS1, SOT18, SPPL1, SPT, SQN, SQP1, SQP2, SQS2, SRF2,
SSE1, ST4B, ST4C, STY1, SUMO1, SUVR4, SWAP70, SWEET4, SYP123, SYP42, TBL1, TCH2, TCP10, TH1, Tic22-III, TIM, TIM17-1, TIM17-3, TIM23-1, TOC132, TOM7-2, TPPE, TPS1, TRB2, TUB5,
U3D, UBA1A, UBP7, UBQ5, UBQ6, UBQ7, UGP3, UGT73C7, UGT73D1, UGT74F2, UKL5, UNE1, VAD1, VAP27-2, VHA-C3, VIP3, VPS20.1, VSR1, VTC4, WAKL6, WPP2, WRKY13, WRKY70, XTH14, XTH17,
ZF3, ZFN1, ZYP1a
